Phosphatidylethanolamine biosynthesis in Rhodococcoides fascians

Class: Phospholipid metabolism. Proteins placed by automatic annotation (unreviewed entries).

Sub-pathway: phosphatidylethanolamine from CDP-diacylglycerol
Step 2 of 2: phosphatidylserine decarboxylase (EC 4.1.1.65). Genes: psd_2 (A3Q41_00680, A0A143QGW0)
  a 1,2-diacyl-sn-glycero-3-phospho-L-serine + H(+) = a 1,2-diacyl-sn-glycero-3-phosphoethanolamine + CO2 [RHEA:20828]
